Organism: Oryza sativa Kitaake
Source: MapMan bin assignment (PLAZA 5.0)

Genes assigned to this bin (3):
- OsKitaake02g072900
- OsKitaake11g015500
- OsKitaake12g018600

MapMan bin: Cell cycle organisation > mitosis and meiosis > sister chromatid separation > spindle assembly checkpoint machinery > checkpoint protein (MAD3/BUBR1)
Identifier: 13.3.4.5.5
Parent bin: Cell cycle organisation > mitosis and meiosis > sister chromatid separation > spindle assembly checkpoint machinery
